# RNA processing > RNA modification > mRNA methylation > adenosine N6-methylation > adenosine N6-methyltransferase complex

Organism: Solanum tuberosum
Source: MapMan bin assignment (PLAZA 5.0)

RNA processing > RNA modification > mRNA methylation > adenosine N6-methylation > adenosine N6-methyltransferase complex > component MTA (1):
- LOC102597470 (N6-adenosine-methyltransferase MT-A70-like)

RNA processing > RNA modification > mRNA methylation > adenosine N6-methylation > adenosine N6-methyltransferase complex > component MTB (2):
LOC102581956, LOC102581625

RNA processing > RNA modification > mRNA methylation > adenosine N6-methylation > adenosine N6-methyltransferase complex > regulatory component FIP37 (1):
- LOC102602351 (FKBP12-interacting protein of 37 kDa)

RNA processing > RNA modification > mRNA methylation > adenosine N6-methylation > adenosine N6-methyltransferase complex > regulatory component VIR (1):
- PGSC0003DMG400015284

Identifier: 16.5.8.1.1
Parent bin: RNA processing > RNA modification > mRNA methylation > adenosine N6-methylation
Child terms with annotated genes: RNA processing > RNA modification > mRNA methylation > adenosine N6-methylation > adenosine N6-methyltransferase complex > component MTA (1); RNA processing > RNA modification > mRNA methylation > adenosine N6-methylation > adenosine N6-methyltransferase complex > component MTB (2); RNA processing > RNA modification > mRNA methylation > adenosine N6-methylation > adenosine N6-methyltransferase complex > regulatory component FIP37 (1); RNA processing > RNA modification > mRNA methylation > adenosine N6-methylation > adenosine N6-methyltransferase complex > regulatory component VIR (1)
